Hydrogen sulfide biosynthesis in Microstroma glucosiphilum

Class: Sulfur metabolism. Proteins placed by automatic annotation (unreviewed entries).

Sub-pathway: sulfite from sulfate
Step 1 of 3: sulfate adenylyltransferase (EC 2.7.7.4); adenylyl-sulfate kinase (EC 2.7.1.25). Genes: MET3 (BCV69DRAFT_253346, A0A316TZS7)
  sulfate + ATP + H(+) = adenosine 5'-phosphosulfate + diphosphate [RHEA:18133]
  adenosine 5'-phosphosulfate + ATP = 3'-phosphoadenylyl sulfate + ADP + H(+) [RHEA:24152]
Step 2 of 3: adenylyl-sulfate kinase (EC 2.7.1.25). Genes: BCV69DRAFT_72886 (A0A316U0N7)
  adenosine 5'-phosphosulfate + ATP = 3'-phosphoadenylyl sulfate + ADP + H(+) [RHEA:24152]
